Glycerol degradation via glycerol kinase pathway in Flexivirga caeni

Class: Polyol metabolism. Proteins placed by automatic annotation (unreviewed entries).

Sub-pathway: sn-glycerol 3-phosphate from glycerol
Step 1 of 1: glycerol kinase (EC 2.7.1.30). Genes: glpK (EFY87_08490, A0A3M9MB88)
  glycerol + ATP = sn-glycerol 3-phosphate + ADP + H(+) [RHEA:21644]
